EMBL GEMs Pseudoalteromonas tunicata D2: Citric Acid Cycle
Organism: Pseudoalteromonas tunicata D2
10 reactions and 16 genes.
The model file names no subsystems; reactions are grouped by the subsystem or pathway that their identifiers have in BiGG, VMH, KEGG or MetaCyc, so a group may be only a fragment of its pathway.

1. Fumarase, EC 4.2.1.2
   Fumarate + H2O <-> L-Malate  (cytosol)
   Genes: WP_009839589.1

2. Malate dehydrogenase, EC 1.1.1.37
   L-Malate + NAD+ <-> H+ + NADH + Oxaloacetate  (cytosol)
   Genes: WP_009838333.1 or WP_009838675.1

3. Citrate synthase, EC 2.3.3.3
   Acetyl-CoA + H2O + Oxaloacetate -> Citrate + CoA + H+  (cytosol)
   Genes: WP_009839826.1

4. Aconitase, EC 4.2.1.3
   Citrate <-> Isocitrate  (cytosol)
   Genes: WP_009837890.1

5. Aconitase (half-reaction B, Isocitrate hydro-lyase), EC 4.2.1.3
   Cis-Aconitate + H2O <-> Isocitrate  (cytosol)
   Genes: WP_009837890.1

6. Isocitrate dehydrogenase (NADP), EC 1.1.1.42
   Isocitrate + NADP+ <-> 2-Oxoglutarate + CO2 + NADPH  (cytosol)
   Genes: WP_009840291.1 or WP_040644125.1

7. 2-Oxogluterate dehydrogenase, EC 2.3.1.61
   2-Oxoglutarate + CoA + NAD+ -> CO2 + NADH + Succinyl-CoA  (cytosol)
   Genes: WP_009838325.1 and WP_009839831.1 and WP_009839832.1

8. Succinyl-CoA synthetase (ADP-forming), EC 6.2.1.5
   ATP + CoA + Succinate <-> ADP + Phosphate + Succinyl-CoA  (cytosol)
   Genes: WP_009839833.1 and WP_009839834.1

9. Aconitase (half-reaction A, Citrate hydro-lyase), EC 4.2.1.3
   Citrate <-> Cis-Aconitate + H2O  (cytosol)
   Genes: WP_009837890.1

10. Succinate dehydrogenase, EC 1.3.5.1
   FADH2 + Fumarate -> FAD + Succinate  (cytosol)
   Genes: WP_009839829.1 and WP_009839830.1 and WP_040644244.1 and WP_083781297.1